Receptor: EFNB1
Organism: Canis lupus familiaris

Ligands in cell-cell communication lists:
- EPHA4: listed by ConnectomeDB2025; inferred from the human pair; PMID 22568954
- EPHB1: listed by ConnectomeDB2025; inferred from the human pair; PMID 15777695, 22568954
- EPHB2: listed by ConnectomeDB2025; inferred from the human pair; PMID 22568954
- EPHB3: listed by ConnectomeDB2025; inferred from the human pair; PMID 22568954
- EPHB4: listed by ConnectomeDB2025; inferred from the human pair; PMID 22568954
- EPHB6: listed by ConnectomeDB2025; inferred from the human pair; PMID 22568954